Polypeptide chain elongation in Aequoribacter fuscus

Class: Protein biosynthesis. Proteins placed by automatic annotation (unreviewed entries).

Other members. Genes: efp (IMCC3088_1002, F3L0R0)
